Pathway: beta-Alanine metabolism - Stenotrophomonas maltophilia K279a
KEGG pathway sml00410
Organism: Stenotrophomonas maltophilia K279a (Prokaryotes > Bacteria > other Gammaproteobacteria > Stenotrophomonas)
Projected from a reference pathway through KEGG orthologs, so not all of it need apply to this organism.
Class: Metabolism > Metabolism of other amino acids

Reactions:
* Propenoyl-CoA <=> 3-Hydroxypropionyl-CoA. 3-Hydroxypropionyl-CoA <=> Propenoyl-CoA + H2O (R03045, EC 4.2.1.17). Catalysed by 3-hydroxyacyl-CoA dehydrogenase / enoyl-CoA hydratase / 3-hydroxybutyryl-CoA epimerase: Smlt3556.
* 3-Oxopropanoate => Acetyl-CoA. 3-Oxopropanoate + CoA + NAD+ <=> Acetyl-CoA + CO2 + NADH + H+ (R00705, EC 1.2.1.18, 1.2.1.27). Catalysed by malonate-semialdehyde dehydrogenase (acetylating) / methylmalonate-semialdehyde dehydrogenase: Smlt0264.
* 3-Oxopropanoate => Acetyl-CoA. 3-Oxopropanoate + CoA + NADP+ <=> Acetyl-CoA + CO2 + NADPH + H+ (R00706, EC 1.2.1.18). Catalysed by malonate-semialdehyde dehydrogenase (acetylating) / methylmalonate-semialdehyde dehydrogenase: Smlt0264.
* 3-Oxopropanoate <=> beta-Alanine. L-Alanine + 3-Oxopropanoate <=> Pyruvate + beta-Alanine (R00907, EC 2.6.1.18). Catalysed by beta-alanine--pyruvate transaminase: aptA (Smlt1570).
* beta-Alanine <=> 3-Oxopropanoate. beta-Alanine + 2-Oxoglutarate <=> 3-Oxopropanoate + L-Glutamate (R00908, EC 2.6.1.19). Catalysed by 4-aminobutyrate aminotransferase / (S)-3-amino-2-methylpropionate transaminase / 5-aminovalerate transaminase: dat (Smlt1415).
* beta-Alanine => Pantothenate. ATP + (R)-Pantoate + beta-Alanine <=> AMP + Diphosphate + Pantothenate (R02473, EC 6.3.2.1). Catalysed by pantoate--beta-alanine ligase: panC (Smlt1780).
* L-Aspartate => beta-Alanine. L-Aspartate <=> beta-Alanine + CO2 (R00489, EC 4.1.1.11). Catalysed by aspartate 1-decarboxylase: panD (Smlt1782).

Compounds on the reference map, across all species:
Acetyl-CoA; L-Aspartate; Malonyl-CoA; beta-Alanine; Propanoyl-CoA; Uracil; L-Histidine; 3-Oxopropanoate; Spermidine; 4-Aminobutanoate; Malonate; Carnosine; 5,6-Dihydrouracil; 4-Aminobutyraldehyde; Spermine; Propynoate; Pantothenate; Propenoyl-CoA; 1,3-Diaminopropane; 3-Hydroxypropanoate; N-Acetyl-beta-alanine; beta-Alanyl-N(pi)-methyl-L-histidine; beta-Alanyl-CoA; 3-Ureidopropionate; D-4'-Phosphopantothenate; Quinolinate; beta-Alanyl-L-arginine; beta-Alanyl-L-lysine; 3-Aminopropanal; 3-Hydroxypropionyl-CoA; beta-Nitropropanoate; 3-Aminopropiononitrile

Related pathways:
* Fatty acid biosynthesis; Pyrimidine metabolism; Alanine, aspartate and glutamate metabolism; Arginine and proline metabolism; Cyanoamino acid metabolism; Propanoate metabolism; Pantothenate and CoA biosynthesis
